EMBL GEMs Desulfovibrio mexicanus DSM 13116: Arginine and proline metabolism
Organism: Desulfovibrio mexicanus DSM 13116
24 reactions and 19 genes.
The model file names no subsystems; reactions are grouped by the subsystem or pathway that their identifiers have in BiGG, VMH, KEGG or MetaCyc, so a group may be only a fragment of its pathway.

1. 4-aminobutyrate transaminase (ABTA), EC 2.6.1.19
   4-Aminobutanoate + 2-Oxoglutarate -> L-Glutamate + Succinic semialdehyde  (cytosol)
   Genes: WP_089274750.1

2. N-acetylglutamate synthase (ACGS), EC 2.3.1.1
   Acetyl-CoA + L-Glutamate -> N-Acetyl-L-glutamate + Coenzyme A + H+  (cytosol)
   Genes: WP_089275463.1

3. Acetylglutamate kinase (ACGK), EC 2.7.2.8
   N-Acetyl-L-glutamate + ATP -> N-Acetyl-L-glutamyl 5-phosphate + ADP  (cytosol)
   Genes: WP_089274218.1

4. N-acetyl-g-glutamyl-phosphate reductase (AGPR), EC 1.2.1.38
   N-Acetyl-L-glutamate 5-semialdehyde + Nicotinamide adenine dinucleotide phosphate + Phosphate <-> N-Acetyl-L-glutamyl 5-phosphate + H+ + Nicotinamide adenine dinucleotide phosphate - reduced  (cytosol)
   Genes: WP_089274331.1

5. Acetylornithine transaminase (ACOTA), EC 2.6.1.11
   N2-Acetyl-L-ornithine + 2-Oxoglutarate <-> N-Acetyl-L-glutamate 5-semialdehyde + L-Glutamate  (cytosol)
   Genes: WP_089275535.1

6. Glutamate 5-kinase (GLU5K), EC 2.7.2.11
   ATP + L-Glutamate -> ADP + L-Glutamate 5-phosphate  (cytosol)
   Genes: WP_089271853.1

7. Glutamate-5-semialdehyde dehydrogenase (G5SD), EC 1.2.1.41
   L-Glutamate 5-phosphate + H+ + Nicotinamide adenine dinucleotide phosphate - reduced -> L-Glutamate 5-semialdehyde + Nicotinamide adenine dinucleotide phosphate + Phosphate  (cytosol)
   Genes: WP_089274518.1

8. L-glutamate 5-semialdehyde dehydratase (spontaneous) (G5SADs)
   L-Glutamate 5-semialdehyde -> 1-Pyrroline-5-carboxylate + H+ + H2O  (cytosol)
   Genes: none (spontaneous)

9. 1-pyrroline-5-carboxylate dehydrogenase (P5CD), EC 1.5.1.12
   1-Pyrroline-5-carboxylate + 2 H2O + Nicotinamide adenine dinucleotide -> L-Glutamate + H+ + Nicotinamide adenine dinucleotide - reduced  (cytosol)
   Genes: WP_089271420.1

10. Pyrroline-5-carboxylate reductase (P5CR), EC 1.5.1.2
   1-Pyrroline-5-carboxylate + 2 H+ + Nicotinamide adenine dinucleotide phosphate - reduced -> Nicotinamide adenine dinucleotide phosphate + L-Proline  (cytosol)
   Genes: WP_089275526.1

11. Succinate-semialdehyde dehydrogenase (NAD) (SSALx), EC 1.2.1.24
   H2O + Nicotinamide adenine dinucleotide + Succinic semialdehyde -> 2 H+ + Nicotinamide adenine dinucleotide - reduced + Succinate  (cytosol)

12. Acetylornithine deacetylase (ACODA), EC 3.5.1.16
   N2-Acetyl-L-ornithine + H2O -> Acetate + Ornithine  (cytosol)
   Genes: WP_089275514.1

13. Ornithine carbamoyltransferase (OCBT), EC 2.1.3.3
   Carbamoyl phosphate + Ornithine <-> L-Citrulline + H+ + Phosphate  (cytosol)
   Genes: WP_089271225.1

14. Argininosuccinate synthase (ARGSS), EC 6.3.4.5
   L-Aspartate + ATP + L-Citrulline -> AMP + N(omega)-(L-Arginino)succinate + H+ + Diphosphate  (cytosol)
   Genes: WP_089271223.1

15. Argininosuccinate lyase (ARGSL), EC 4.3.2.1
   N(omega)-(L-Arginino)succinate <-> L-Arginine + Fumarate  (cytosol)
   Genes: WP_089271221.1

16. Arginine decarboxylase (ARGDC), EC 4.1.1.19
   L-Arginine + H+ -> Agmatine + CO2  (cytosol)
   Genes: WP_089275032.1

17. Ornithine cyclodeaminase (ORNCD), EC 4.3.1.12
   Ornithine -> Ammonium + L-Proline  (cytosol)
   Genes: WP_089273331.1

18. Adenosylmethionine decarboxylase (ADMDC), EC 4.1.1.50
   S-Adenosyl-L-methionine + H+ -> S-Adenosylmethioninamine + CO2  (cytosol)

19. Spermidine synthase (SPMS), EC 2.5.1.16
   S-Adenosylmethioninamine + Putrescine -> 5-Methylthioadenosine + H+ + Spermidine  (cytosol)

20. 5  methylthioadenosine phosphorylase (MTAP), EC 2.4.2.28
   5-Methylthioadenosine + Phosphate -> Adenine + 5-Methylthio-5-deoxy-D-ribose 1-phosphate  (cytosol)
   Genes: WP_089275516.1

21. 5-methylthioribose-1-phosphate isomerase (MTRI), EC 5.3.1.23
   5-Methylthio-5-deoxy-D-ribose 1-phosphate <-> 5-Methylthio-5-deoxy-D-ribulose 1-phosphate  (cytosol)
   Genes: WP_089271458.1

22. 5-Methylthio-5-deoxy-D-ribulose 1-phosphate dehydratase (MDRPD), EC 4.2.1.109
   5-Methylthio-5-deoxy-D-ribulose 1-phosphate -> H2O + 2,3-diketo-5-methylthio-1-phosphopentane  (cytosol)

23. 2,3-diketo-5-methylthio-1-phosphopentane degradation reaction (DKMPPD3)
   3 H2O + 2 Nicotinamide adenine dinucleotide + 2,3-diketo-5-methylthio-1-phosphopentane -> Formate + 4 H+ + 2 Nicotinamide adenine dinucleotide - reduced + Phosphate + 2-keto-4-methylthiobutyrate  (cytosol)

24. Carbamoyl-phosphate synthase (glutamine-hydrolysing) (CBPS), EC 6.3.5.5
   2 ATP + L-Glutamine + H2O + Bicarbonate -> 2 ADP + Carbamoyl phosphate + L-Glutamate + 2 H+ + Phosphate  (cytosol)
   Genes: WP_089271566.1 and WP_089274739.1

Genes: WP_089274750.1, WP_089274218.1, WP_089275463.1, WP_089275514.1, WP_089275535.1, WP_089274331.1, WP_089275032.1, WP_089271221.1, WP_089271223.1, WP_089271566.1, WP_089274739.1, WP_089274518.1, WP_089271853.1, WP_089275516.1, WP_089271458.1, WP_089271225.1, WP_089273331.1, WP_089271420.1, WP_089275526.1